Chorismate biosynthesis in Actinomadura macrotermitis

Class: Metabolic intermediate biosynthesis. Proteins placed by automatic annotation (unreviewed entries).

Sub-pathway: chorismate from D-erythrose 4-phosphate and phosphoenolpyruvate
Step 1 of 7: 3-deoxy-7-phosphoheptulonate synthase (EC 2.5.1.54). Genes: aroH_1 (ACRB68_00050, A0A7K0BLC1), aroH_4 (ACRB68_45380, A0A7K0BZ52)
  D-erythrose 4-phosphate + phosphoenolpyruvate + H2O = 7-phospho-2-dehydro-3-deoxy-D-arabino-heptonate + phosphate [RHEA:14717]
Step 2 of 7: 3-dehydroquinate synthase (EC 4.2.3.4). Genes: aroB_1 (ACRB68_03730, A0A7K0BME9)
  7-phospho-2-dehydro-3-deoxy-D-arabino-heptonate = 3-dehydroquinate + phosphate [RHEA:21968]
Step 3 of 7: 3-dehydroquinate dehydratase (EC 4.2.1.10). Genes: aroQ (ACRB68_03720, A0A7K0BN90), yqhS (ACRB68_43790, A0A7K0BYN3)
  3-dehydroquinate = 3-dehydroshikimate + H2O [RHEA:21096]
Step 5 of 7: shikimate kinase (EC 2.7.1.71). Genes: aroK (ACRB68_03740, A0A7K0BNQ7)
  shikimate + ATP = 3-phosphoshikimate + ADP + H(+) [RHEA:13121]
Step 6 of 7: 3-phosphoshikimate 1-carboxyvinyltransferase (EC 2.5.1.19). Genes: aroA (ACRB68_14620, A0A7K0BQG5)
  3-phosphoshikimate + phosphoenolpyruvate = 5-O-(1-carboxyvinyl)-3-phosphoshikimate + phosphate [RHEA:21256]
Step 7 of 7: chorismate synthase (EC 4.2.3.5). Genes: aroC (ACRB68_03750, A0A7K0BMF6)
  5-O-(1-carboxyvinyl)-3-phosphoshikimate = chorismate + phosphate [RHEA:21020]
